CDP-diacylglycerol biosynthesis in Aurantiacibacter rhizosphaerae

Class: Phospholipid metabolism. Proteins placed by automatic annotation (unreviewed entries).

Sub-pathway: CDP-diacylglycerol from sn-glycerol 3-phosphate
Step 3 of 3: phosphatidate cytidylyltransferase (EC 2.7.7.41). Genes: GRF63_15725 (A0A844XI11)
  a 1,2-diacyl-sn-glycero-3-phosphate + CTP + H(+) = a CDP-1,2-diacyl-sn-glycerol + diphosphate [RHEA:16229]
